Acetyl-CoA biosynthesis in Janthinobacterium psychrotolerans

Class: Metabolic intermediate biosynthesis. Proteins placed by automatic annotation (unreviewed entries).

Sub-pathway: acetyl-CoA from acetate
Step 1 of 2: acetate kinase (EC 2.7.2.1). Genes: ackA (ASR47_100391, A0A1A7BV43)
  acetate + ATP = acetyl phosphate + ADP [RHEA:11352]
